# Nitrogen metabolism - Methanocella paludicola
KEGG pathway mpd00910
Organism: Methanocella paludicola (Prokaryotes > Archaea > Methanobacteriota > Methanocella)
Genes are placed on KEGG's reference pathway by orthology. The organism may not use every step.
Class: Metabolism > Energy metabolism

## Reactions
* Nitrogen => Ammonia. 16 ATP + Nitrogen + 8 Reduced ferredoxin + 8 H+ + 16 H2O <=> 16 Orthophosphate + 16 ADP + 8 Oxidized ferredoxin + 2 Ammonia + Hydrogen (R05185, EC 1.18.6.1). Catalysed by nitrogenase iron protein NifH: nifH-2 (MCP_0905).
* Ammonia => L-Glutamine. ATP + L-Glutamate + Ammonia <=> ADP + Orthophosphate + L-Glutamine (R00253, EC 6.3.1.2). Catalysed by glutamine synthetase: glnA-1 (MCP_2464), glnA-2 (MCP_2480), glnA-3 (MCP_2966).
* L-Glutamate <=> Ammonia. L-Glutamate + NAD+ + H2O <=> 2-Oxoglutarate + Ammonia + NADH + H+ (R00243, EC 1.4.1.2). Catalysed by glutamate dehydrogenase: MCP_0793.
* L-Glutamate <=> Ammonia. L-Glutamate + NADP+ + H2O <=> 2-Oxoglutarate + Ammonia + NADPH + H+ (R00248, EC 1.4.1.13). Catalysed by glutamate synthase (NADPH) small chain: MCP_0989.
* L-Glutamine => L-Glutamate. 2 L-Glutamate + NADP+ <=> L-Glutamine + 2-Oxoglutarate + NADPH + H+ (R00114, EC 1.4.1.13). Catalysed by glutamate synthase (NADPH) small chain: MCP_0989.
* CO2 => HCO3-. HCO3- + H+ <=> CO2 + H2O (R10092, EC 4.2.1.1). Catalysed by carbonic anhydrase: MCP_2405.
* Hydroxylamine => Ammonia. Ammonia + NAD+ + H2O <=> Hydroxylamine + NADH + H+ (R00143, EC 1.7.99.1). Catalysed by hydroxylamine reductase: hcp (MCP_2754).
